A KEGG organism pathway
Organism: Coccomyxa subellipsoidea (Eukaryotes > Plants > Green algae > Trebouxiophyceae)
Derived from the reference map by orthology, which does not show that the pathway is active here.

[Reaction sequence 1]
1) D-Glucose 1-phosphate => UDP-glucose. UTP + D-Glucose 1-phosphate <=> Diphosphate + UDP-glucose (R00289, EC 2.7.7.9). Catalysed by UTP--glucose-1-phosphate uridylyltransferase: COCSUDRAFT_53837.
2) UDP-glucose => Amylose. UDP-glucose + Amylose <=> UDP + Amylose (R00292, EC 2.4.1.242). Catalysed by granule-bound starch synthase: COCSUDRAFT_54144.
3) From the substrate of step 1: D-Glucose 1-phosphate => ADP-glucose. ATP + D-Glucose 1-phosphate <=> Diphosphate + ADP-glucose (R00948, EC 2.7.7.27). Catalysed by glucose-1-phosphate adenylyltransferase: COCSUDRAFT_14582, COCSUDRAFT_28274, COCSUDRAFT_29736.
4) ADP-glucose => Amylose. ADP-glucose + Amylose <=> ADP + Amylose (R02421, EC 2.4.1.21, 2.4.1.242). Catalysed by starch synthase: COCSUDRAFT_14487, COCSUDRAFT_21033, COCSUDRAFT_23446, COCSUDRAFT_30877, COCSUDRAFT_34675, COCSUDRAFT_66167; granule-bound starch synthase: COCSUDRAFT_54144.
5) Amylose <=> Starch (R02110, EC 2.4.1.18). Catalysed by 1,4-alpha-glucan branching enzyme: COCSUDRAFT_25768, COCSUDRAFT_52862.

[Reaction sequence 2]
1) Starch => D-Glucose 1-phosphate. Starch + Orthophosphate <=> Amylose + D-Glucose 1-phosphate (R02111, EC 2.4.1.1). Catalysed by glycogen phosphorylase: COCSUDRAFT_35194, COCSUDRAFT_52379; 4-alpha-glucanotransferase: COCSUDRAFT_28856, COCSUDRAFT_47370.
2) D-Glucose 1-phosphate <=> D-Glucose 6-phosphate (R08639, EC 5.4.2.2). Catalysed by phosphoglucomutase: COCSUDRAFT_30193, COCSUDRAFT_34730.

[Further reactions]
Starch => Maltodextrin. Starch + n H2O <=> (n+1) Maltodextrin (R11261, EC 3.2.1.68). Catalysed by isoamylase: COCSUDRAFT_25887, COCSUDRAFT_27254.
D-Glucose => D-Glucose 6-phosphate. ATP + D-Glucose <=> ADP + D-Glucose 6-phosphate (R00299, EC 2.7.1.1, 2.7.1.2). Catalysed by hexokinase: COCSUDRAFT_24901, COCSUDRAFT_35244; glucokinase: COCSUDRAFT_32768.
alpha,alpha-Trehalose => D-Glucose. alpha,alpha-Trehalose + H2O <=> 2 D-Glucose (R00010, EC 3.2.1.28). Catalysed by alpha,alpha-trehalase: COCSUDRAFT_37140.
D-Glucose 6-phosphate <=> D-Fructose 6-phosphate (R00771, EC 5.3.1.9). Catalysed by glucose-6-phosphate isomerase: COCSUDRAFT_13058.
UDP-glucose + D-Glucose 6-phosphate => alpha,alpha'-Trehalose 6-phosphate. UDP-glucose + alpha-D-Glucose 6-phosphate <=> UDP + alpha,alpha'-Trehalose 6-phosphate (R02737, EC 2.4.1.15). Catalysed by trehalose 6-phosphate synthase/phosphatase: COCSUDRAFT_34928, COCSUDRAFT_42956.
alpha,alpha'-Trehalose 6-phosphate => alpha,alpha-Trehalose. alpha,alpha'-Trehalose 6-phosphate + H2O <=> alpha,alpha-Trehalose + Orthophosphate (R02778, EC 3.1.3.12). Catalysed by trehalose 6-phosphate phosphatase: COCSUDRAFT_65033; trehalose 6-phosphate synthase/phosphatase: COCSUDRAFT_34928, COCSUDRAFT_42956.
Cellobiose => D-Glucose. Cellobiose + H2O <=> 2 D-Glucose (R00306, EC 3.2.1.21). Catalysed by beta-glucosidase: COCSUDRAFT_38560.
Cellulose => Cellodextrin. Cellulose + H2O <=> Cellulose + Cellodextrin (R11307, EC 3.2.1.4). Catalysed by endoglucanase: COCSUDRAFT_14218, COCSUDRAFT_41950, COCSUDRAFT_44181, COCSUDRAFT_49274, COCSUDRAFT_61296, COCSUDRAFT_66267, COCSUDRAFT_66819.
Cellodextrin => Cellobiose + D-Glucose. Cellodextrin + (n-2) H2O <=> (n-2) D-Glucose + Cellobiose (R02887, EC 3.2.1.21). Catalysed by beta-glucosidase: COCSUDRAFT_38560.
Cellodextrin <=> Cellobiose (R11308, EC 3.2.1.4). Catalysed by endoglucanase: COCSUDRAFT_14218, COCSUDRAFT_41950, COCSUDRAFT_44181, COCSUDRAFT_49274, COCSUDRAFT_61296, COCSUDRAFT_66267, COCSUDRAFT_66819.
Starch <=> Dextrin + Maltose (R02112, EC 3.2.1.1, 3.2.1.2). Catalysed by alpha-amylase: COCSUDRAFT_17342, COCSUDRAFT_19451, COCSUDRAFT_28437, COCSUDRAFT_47893; beta-amylase: COCSUDRAFT_20858, COCSUDRAFT_21624, COCSUDRAFT_27423.
Maltose => D-Glucose + Amylose. Amylose + n D-Glucose <=> n Maltose (R05196, EC 2.4.1.25). Catalysed by 4-alpha-glucanotransferase: COCSUDRAFT_28856, COCSUDRAFT_47370.
Maltodextrin => Maltose. Maltodextrin + H2O <=> Maltose (R11262, EC 3.2.1.1, 3.2.1.2). Catalysed by alpha-amylase: COCSUDRAFT_17342, COCSUDRAFT_19451, COCSUDRAFT_28437, COCSUDRAFT_47893; beta-amylase: COCSUDRAFT_20858, COCSUDRAFT_21624, COCSUDRAFT_27423.
UDP-glucose => Sucrose 6'-phosphate. UDP-glucose + D-Fructose 6-phosphate <=> UDP + Sucrose 6'-phosphate (R00766, EC 2.4.1.14). Catalysed by sucrose-phosphate synthase: COCSUDRAFT_48006.
Sucrose 6'-phosphate => Sucrose. Sucrose 6'-phosphate + H2O <=> Sucrose + Orthophosphate (R00805, EC 3.1.3.24). Catalysed by sucrose-6-phosphatase: COCSUDRAFT_15248.
Sucrose => D-Glucose + D-Fructose. Sucrose + H2O <=> D-Fructose + D-Glucose (R00801, EC 3.2.1.26). Catalysed by beta-fructofuranosidase: COCSUDRAFT_11333, COCSUDRAFT_27048, COCSUDRAFT_67413.
D-Fructose => D-Fructose 6-phosphate. ATP + D-Fructose <=> ADP + D-Fructose 6-phosphate (R00760, EC 2.7.1.1, 2.7.1.4). Catalysed by hexokinase: COCSUDRAFT_24901, COCSUDRAFT_35244; fructokinase: COCSUDRAFT_54271.
D-Fructose + UDP-glucose => Sucrose. UDP-glucose + D-Fructose <=> UDP + Sucrose (R00806, EC 2.4.1.13). Catalysed by sucrose synthase: COCSUDRAFT_38455.
Sucrose 6-phosphate => D-Fructose + D-Glucose 6-phosphate. Sucrose 6-phosphate + H2O <=> D-Fructose + D-Glucose 6-phosphate (R03921, EC 3.2.1.26). Catalysed by beta-fructofuranosidase: COCSUDRAFT_11333, COCSUDRAFT_27048, COCSUDRAFT_67413.
beta-D-Glucoside => D-Glucose. beta-D-Glucoside + H2O <=> D-Glucose + ROH (R03527, EC 3.2.1.21). Catalysed by beta-glucosidase: COCSUDRAFT_38560.

This pathway is Starch and sucrose metabolism - Coccomyxa subellipsoidea.
KEGG pathway csl00500
Class: Metabolism > Carbohydrate metabolism

[Modules complete in this genome]
Glycogen biosynthesis, glucose-1P => glycogen/starch (M00854)
